L-lysine degradation via saccharopine pathway in Sistotremastrum niveocremeum HHB9708

Class: Amino-acid degradation. Proteins placed by automatic annotation (unreviewed entries).

Other members. Genes: SISNIDRAFT_433876 (A0A164N2B8), SISNIDRAFT_398299 (A0A164NFZ9)
